MapMan bin: Multi-process regulation > calcium-dependent signalling > calcium sensor (CML)
Species: Marchantia polymorpha
Database: MapMan bin assignment (MapMan store resource 538)
Identifier: 27.8.2
Parent bin: Multi-process regulation > calcium-dependent signalling

Genes assigned to this bin (25):
mapoly0001s0184, mapoly0001s0559, mapoly0007s0233, mapoly0016s0050, mapoly0029s0154, mapoly0038s0010, mapoly0042s0114, mapoly0042s0115, mapoly0042s0117, mapoly0042s0118, mapoly0045s0017, mapoly0045s0020, mapoly0071s0028, mapoly0071s0047, mapoly0075s0071, mapoly0089s0009, mapoly0097s0037, mapoly0103s0016, mapoly0126s0044, mapoly0126s0045, mapoly0155s0026, mapoly0194s0010, mapoly0212s0014, mapoly0212s0015, mapoly0214s0015
